A KEGG organism pathway
Organism: Mannheimia bovis (Prokaryotes > Bacteria > other Gammaproteobacteria > Mannheimia)
Derived from the reference map by orthology, which does not show that the pathway is active here.

## Reaction sequence 1
Step 1: UDP => dUDP. dUDP + Thioredoxin disulfide + H2O <=> Thioredoxin + UDP (R02018, EC 1.17.4.1). Catalysed by ribonucleoside-diphosphate reductase alpha chain: ICJ55_04355; ribonucleoside-diphosphate reductase beta chain: ICJ55_04360.
Step 2: dUDP <=> dUTP. ATP + dUDP <=> ADP + dUTP (R02331, EC 2.7.4.6). Catalysed by nucleoside-diphosphate kinase: ndk (ICJ55_09365).
Step 3: dUTP => dUMP. dUTP + H2O <=> dUMP + Diphosphate (R02100, EC 3.6.1.23). Catalysed by dUTP diphosphatase: dut (ICJ55_03260).
Step 4: dUMP => dTMP. dUMP + 5,10-Methylenetetrahydrofolate <=> Dihydrofolate + dTMP (R02101, EC 2.1.1.45). Catalysed by thymidylate synthase: ICJ55_00280.
Step 5: dTMP => dTDP. ATP + dTMP <=> ADP + dTDP (R02094, EC 2.7.4.9). Catalysed by dTMP kinase: ICJ55_03595.
Step 6: dTDP <=> dTTP. ATP + dTDP <=> ADP + dTTP (R02093, EC 2.7.4.6). Catalysed by nucleoside-diphosphate kinase: ndk.

## Reaction sequence 2
Step 1: UMP <=> UDP. ATP + UMP <=> ADP + UDP (R00158, EC 2.7.4.22). Catalysed by uridylate kinase: pyrH (ICJ55_06610).
Step 2: UDP <=> UTP. ATP + UDP <=> ADP + UTP (R00156, EC 2.7.4.6). Catalysed by nucleoside-diphosphate kinase: ndk.
Step 3: UTP => CTP. ATP + UTP + Ammonia <=> ADP + Orthophosphate + CTP (R00571, EC 6.3.4.2). Catalysed by CTP synthase: pyrG (ICJ55_00100). Alternatively: ATP + UTP + L-Glutamine + H2O <=> ADP + Orthophosphate + CTP + L-Glutamate (R00573, EC 6.3.4.2). Catalysed by CTP synthase: pyrG.
Step 4: CTP <=> CDP. ATP + CDP <=> ADP + CTP (R00570, EC 2.7.4.6). Catalysed by nucleoside-diphosphate kinase: ndk.

## Reaction sequence 3
Step 1: ADP => dADP. dADP + Thioredoxin disulfide + H2O <=> Thioredoxin + ADP (R02017, EC 1.17.4.1). Catalysed by ribonucleoside-diphosphate reductase alpha chain: ICJ55_04355; ribonucleoside-diphosphate reductase beta chain: ICJ55_04360.
Step 2: dADP => dATP. ATP + dADP <=> ADP + dATP (R01137, EC 2.7.4.6). Catalysed by nucleoside-diphosphate kinase: ndk.
Step 3: New starting compound: GDP => dGDP. dGDP + Thioredoxin disulfide + H2O <=> GDP + Thioredoxin (R02019, EC 1.17.4.1). Catalysed by ribonucleoside-diphosphate reductase alpha chain: ICJ55_04355; ribonucleoside-diphosphate reductase beta chain: ICJ55_04360.
Step 4: dGDP => dGTP. ATP + dGDP <=> ADP + dGTP (R01857, EC 2.7.4.6). Catalysed by nucleoside-diphosphate kinase: ndk.
Step 5: New starting compound: CDP => dCDP. dCDP + Thioredoxin disulfide + H2O <=> Thioredoxin + CDP (R02024, EC 1.17.4.1). Catalysed by ribonucleoside-diphosphate reductase alpha chain: ICJ55_04355; ribonucleoside-diphosphate reductase beta chain: ICJ55_04360.
Step 6: dCDP <=> dCTP. ATP + dCDP <=> ADP + dCTP (R02326, EC 2.7.4.6). Catalysed by nucleoside-diphosphate kinase: ndk.
Step 7: New starting compound: UDP => dUDP. Reaction R02018 (ICJ55_04355, ICJ55_04360), as in step 1 of reaction sequence 1.
Step 8: dUDP <=> dUTP. Reaction R02331 (ndk), as in step 2 of reaction sequence 1.

## Reaction sequence 4 (genes listed for only part of it)
Step 1: L-Glutamine => Carbamoyl phosphate. Reaction R00575. No gene is listed for this step.
Step 2: Carbamoyl phosphate => N-Carbamoyl-L-aspartate. Reaction R01397. No gene is listed for this step.
Step 3: N-Carbamoyl-L-aspartate <=> (S)-Dihydroorotate. Reaction R01993. No gene is listed for this step.
Step 4: (S)-Dihydroorotate <=> Orotate. (S)-Dihydroorotate + Fumarate <=> Orotate + Succinate (R01867, EC 1.3.98.1). Catalysed by dihydroorotate dehydrogenase (fumarate): ICJ55_09750. Alternatively: (S)-Dihydroorotate + Quinone <=> Orotate + Hydroquinone (R01868, EC 1.3.5.2). Catalysed by dihydroorotate dehydrogenase: pyrD (ICJ55_06815).
Step 5: Orotate + 5-Phospho-alpha-D-ribose 1-diphosphate <=> Orotidine 5'-phosphate. Orotidine 5'-phosphate + Diphosphate <=> Orotate + 5-Phospho-alpha-D-ribose 1-diphosphate (R01870, EC 2.4.2.10). Catalysed by orotate phosphoribosyltransferase: pyrE (ICJ55_06640).
Step 6: Orotidine 5'-phosphate => UMP. Orotidine 5'-phosphate <=> UMP + CO2 (R00965, EC 4.1.1.23). Catalysed by orotidine-5'-phosphate decarboxylase: pyrF (ICJ55_07580).

## Further reactions
* 3-Ureidopropionate => beta-Alanine. 3-Ureidopropionate + H2O <=> beta-Alanine + CO2 + Ammonia (R00905, EC 3.5.1.6). Catalysed by beta-ureidopropionase / N-carbamoyl-L-amino-acid hydrolase: ICJ55_06500.
* (R)-3-Ureidoisobutyrate => (R)-3-Amino-2-methylpropanoate. (R)-3-Ureidoisobutyrate + H2O <=> (R)-3-Amino-2-methylpropanoate + CO2 + Ammonia (R04666, EC 3.5.1.6). Catalysed by beta-ureidopropionase / N-carbamoyl-L-amino-acid hydrolase: ICJ55_06500.
* 3-Oxopropanoate => 3-Hydroxypropanoate. 3-Hydroxypropanoate + NADP+ <=> 3-Oxopropanoate + NADPH + H+ (R09289, EC 1.1.1.-). Catalysed by 3-hydroxy acid dehydrogenase / malonic semialdehyde reductase: ICJ55_08625.
* Uracil => UMP. UMP + Diphosphate <=> Uracil + 5-Phospho-alpha-D-ribose 1-diphosphate (R00966, EC 2.4.2.9). Catalysed by uracil phosphoribosyltransferase: upp (ICJ55_09110); pyrimidine operon attenuation protein / uracil phosphoribosyltransferase: pyrR (ICJ55_09095).
* UMP => Uridine. UMP + H2O <=> Uridine + Orthophosphate (R00963, EC 3.1.3.5, 3.1.3.-). Catalysed by 5'/3'-nucleotidase: surE (ICJ55_00905); pyrimidine 5'-nucleotidase: yjjG (ICJ55_00115); 5'-nucleotidase / UDP-sugar diphosphatase: ICJ55_07590.
* Uridine => UMP. ATP + Uridine <=> ADP + UMP (R00964, EC 2.7.1.48). Catalysed by uridine kinase: udk (ICJ55_06245).
* UMP => Uracil. UMP + H2O <=> Uracil + D-Ribose 5-phosphate (R12955, EC 3.2.2.10). Catalysed by pyrimidine/purine-5'-nucleotide nucleosidase: ICJ55_05545.
* Uridine => UMP. UTP + Uridine <=> UDP + UMP (R00967). Catalysed by uridine kinase: udk.
* Uridine => UMP. GTP + Uridine <=> GDP + UMP (R00968, EC 2.7.1.48). Catalysed by uridine kinase: udk.
* Uridine => UMP. ITP + Uridine <=> IDP + UMP (R00970). Catalysed by uridine kinase: udk.
* Uridine => Uracil. Uridine + H2O <=> Uracil + D-Ribose (R01080, EC 3.2.2.3). Catalysed by inosine/uridine nucleosidase: ICJ55_02225.
* Uridine <=> Uracil. Uridine + Orthophosphate <=> Uracil + alpha-D-Ribose 1-phosphate (R01876, EC 2.4.2.3). Catalysed by uridine phosphorylase: udp (ICJ55_02335).
* Uridine => UMP. dGTP + Uridine <=> dGDP + UMP (R01880). Catalysed by uridine kinase: udk.
* Uridine => UMP. dTTP + Uridine <=> dTDP + UMP (R02097). Catalysed by uridine kinase: udk.
* Uridine => UMP. dCTP + Uridine <=> dCDP + UMP (R02327). Catalysed by uridine kinase: udk.
* Uridine => UMP. dUTP + Uridine <=> dUDP + UMP (R02332). Catalysed by uridine kinase: udk.
* dUMP => dUDP. ATP + dUMP <=> ADP + dUDP (R02098, EC 2.7.4.9). Catalysed by dTMP kinase: ICJ55_03595.
* dUMP => Deoxyuridine. dUMP + H2O <=> Deoxyuridine + Orthophosphate (R02102, EC 3.1.3.5, 3.1.3.-). Catalysed by 5'/3'-nucleotidase: surE; pyrimidine 5'-nucleotidase: yjjG; 5'-nucleotidase / UDP-sugar diphosphatase: ICJ55_07590.
* Deoxyuridine => dUMP. ATP + Deoxyuridine <=> ADP + dUMP (R02099, EC 2.7.1.21). Catalysed by thymidine kinase: ICJ55_07980.
* Deoxyuridine <=> Uracil. Deoxyuridine + Orthophosphate <=> Uracil + 2-Deoxy-D-ribose 1-phosphate (R02484, EC 2.4.2.3). Catalysed by uridine phosphorylase: udp.
* dTMP => Thymidine. dTMP + H2O <=> Thymidine + Orthophosphate (R01569, EC 3.1.3.5, 3.1.3.-). Catalysed by 5'/3'-nucleotidase: surE; pyrimidine 5'-nucleotidase: yjjG; 5'-nucleotidase / UDP-sugar diphosphatase: ICJ55_07590.
* Thymidine => dTMP. ATP + Thymidine <=> ADP + dTMP (R01567, EC 2.7.1.21). Catalysed by thymidine kinase: ICJ55_07980.
* dTMP => Thymine. dTMP + H2O <=> Thymine + 2-Deoxy-D-ribose 1-phosphate (R12956, EC 3.2.2.10). Catalysed by pyrimidine/purine-5'-nucleotide nucleosidase: ICJ55_05545.
* dTTP => dTMP. dTTP + H2O <=> dTMP + Diphosphate (R11323, EC 3.6.1.9). Catalysed by nucleoside triphosphate diphosphatase: mazG (ICJ55_07750).
* UTP => UMP. UTP + H2O <=> UMP + Diphosphate (R00662, EC 3.6.1.9). Catalysed by nucleoside triphosphate diphosphatase: mazG.
* UTP => dUTP. UTP + Formate <=> dUTP + CO2 + H2O (R11635, EC 1.1.98.6). Catalysed by ribonucleoside-triphosphate reductase (formate): nrdD (ICJ55_04610).
* CTP => CMP. CTP + H2O <=> CMP + Diphosphate (R00515, EC 3.6.1.9). Catalysed by nucleoside triphosphate diphosphatase: mazG.
* CMP => Cytosine. CMP + H2O <=> Cytosine + D-Ribose 5-phosphate (R00510, EC 3.2.2.10). Catalysed by pyrimidine/purine-5'-nucleotide nucleosidase: ICJ55_05545.
* Cytidine => CMP. ATP + Cytidine <=> ADP + CMP (R00513, EC 2.7.1.48). Catalysed by uridine kinase: udk.
* CMP => Cytidine. CMP + H2O <=> Cytidine + Orthophosphate (R00511, EC 3.1.3.5, 3.1.3.-). Catalysed by 5'/3'-nucleotidase: surE; pyrimidine 5'-nucleotidase: yjjG; 5'-nucleotidase / UDP-sugar diphosphatase: ICJ55_07590.
* Cytidine => CMP. UTP + Cytidine <=> UDP + CMP (R00516). Catalysed by uridine kinase: udk.
* CMP <=> CDP. ATP + CMP <=> ADP + CDP (R00512, EC 2.7.4.25). Catalysed by CMP/dCMP kinase: cmk (ICJ55_07555).
* dCMP => Deoxycytidine. dCMP + H2O <=> Deoxycytidine + Orthophosphate (R01664, EC 3.1.3.5, 3.1.3.-). Catalysed by 5'/3'-nucleotidase: surE; pyrimidine 5'-nucleotidase: yjjG; 5'-nucleotidase / UDP-sugar diphosphatase: ICJ55_07590.
* dCMP <=> dCDP. ATP + dCMP <=> ADP + dCDP (R01665, EC 2.7.4.25). Catalysed by CMP/dCMP kinase: cmk.
* 2'-Deoxy-5-hydroxymethylcytidine-5'-diphosphate => 2'-Deoxy-5-hydroxymethylcytidine-5'-triphosphate. 2'-Deoxy-5-hydroxymethylcytidine-5'-diphosphate + ATP <=> 2'-Deoxy-5-hydroxymethylcytidine-5'-triphosphate + ADP (R00139, EC 2.7.4.6). Catalysed by nucleoside-diphosphate kinase: ndk.
* Deoxycytidine => Deoxyuridine. Deoxycytidine + H2O <=> Deoxyuridine + Ammonia (R02485, EC 3.5.4.5). Catalysed by cytidine deaminase: cdd (ICJ55_05965).
* dCTP => dUTP. dCTP + H2O <=> dUTP + Ammonia (R02325, EC 3.5.4.13). Catalysed by dCTP deaminase: dcd (ICJ55_06240).
* Cytidine => CMP. GTP + Cytidine <=> GDP + CMP (R00517, EC 2.7.1.48). Catalysed by uridine kinase: udk.
* Cytidine => CMP. dATP + Cytidine <=> dADP + CMP (R01548). Catalysed by uridine kinase: udk.
* Cytidine => Uridine. Cytidine + H2O <=> Uridine + Ammonia (R01878, EC 3.5.4.5). Catalysed by cytidine deaminase: cdd.
* Cytidine => CMP. dGTP + Cytidine <=> dGDP + CMP (R02091). Catalysed by uridine kinase: udk.
* Cytidine => CMP. dCTP + Cytidine <=> dCDP + CMP (R02371). Catalysed by uridine kinase: udk.
* Cytidine => CMP. dUTP + Cytidine <=> dUDP + CMP (R02372). Catalysed by uridine kinase: udk.
* CTP => dCTP. CTP + Formate <=> dCTP + CO2 + H2O (R11636, EC 1.1.98.6). Catalysed by ribonucleoside-triphosphate reductase (formate): nrdD.
* 2',3'-Cyclic UMP => 3'-UMP. 2',3'-Cyclic UMP + H2O <=> 3'-UMP (R03538, EC 3.1.4.16). Catalysed by 2',3'-cyclic-nucleotide 2'-phosphodiesterase / 3'-nucleotidase: cpdB (ICJ55_07920).
* 3'-UMP => Uridine. 3'-UMP + H2O <=> Uridine + Orthophosphate (R01877, EC 3.1.3.6). Catalysed by 2',3'-cyclic-nucleotide 2'-phosphodiesterase / 3'-nucleotidase: cpdB; 5'/3'-nucleotidase: surE.
* 2',3'-Cyclic CMP => 3'-CMP. 2',3'-Cyclic CMP + H2O <=> 3'-CMP (R03929, EC 3.1.4.16). Catalysed by 2',3'-cyclic-nucleotide 2'-phosphodiesterase / 3'-nucleotidase: cpdB.
* 3'-CMP => Cytidine. 3'-CMP + H2O <=> Cytidine + Orthophosphate (R02370, EC 3.1.3.6). Catalysed by 2',3'-cyclic-nucleotide 2'-phosphodiesterase / 3'-nucleotidase: cpdB; 5'/3'-nucleotidase: surE.

This pathway is Pyrimidine metabolism - Mannheimia bovis.
KEGG pathway mbos00240
Class: Metabolism > Nucleotide metabolism

## Modules complete in this genome
* Pyrimidine ribonucleotide biosynthesis, UMP => UDP/UTP,CDP/CTP (M00052)
* Deoxyribonucleotide biosynthesis, ADP/GDP/CDP/UDP => dATP/dGTP/dCTP/dUTP (M00053)
* Pyrimidine deoxyribonucleotide biosynthesis, UDP => dTTP (M00938)
